methylsalicylate degradation

Organism: Zea mays B97
Source: MaizeGDB_E2P2_B97 E2P2 pathway table (computationally predicted pathway/genome database)

Identifier: PWY18C3-24
Pathway class: Metabolic Clusters; Phenylpropanoid Derivative Degradation
Linked pathways: methylsalicylate -> methylsalicylate biosynthesis
Expected taxonomic range: Magnoliopsida
Expected taxonomic range: Magnoliopsida
References: PMID 2088175, 11459065, 7858199, 17746925, 9489012, 12297650, 18631626, 8758979, 8624439, 17108957, 15337097, 17834449, 12837250, 22785561, 22699612, 19820324, 21535470, 25584724, 27303403, 20687805, 19131332, 17916738, 14673096, 12223676, 15668381, 20621100

Summary (from the reference record of this pathway):
The conversion of methylsalicylate to salicylate is part of the systemic acquired resistance (SAR) in plants. Plant defense is based on the interaction between pathogen and host on the molecular level, often referred to as gene-for-gene interaction [PMID 2088175] which elicits a response such as ion flux changes, increased production of reactive oxygen species (ROS) or the release/production of salicylate, nitric oxide and increased expression of pathogen related (PR) genes [PMID 11459065]. The hydroxybenzoate salicylate has been recognized as a stress hormone that functions as a signal in the SAR pathway in plants [PMID 7858199]. It has been proposed to be involved in the activation of plant defensive actions at both the infection as well as distal, uninfected sites, hence acting systemically. Plants attacked by pathogens often accumulate high amounts of salicylate [PMID 17746925]. Salicylate can be metabolized in plants in various ways and may occur as a methylated [PMID 9489012] (see methylsalicylate biosynthesis) or glucose conjugated compound [PMID 12297650] (compare also with phenylpropanoid volatiles glycoconjugation (tomato)). The expression of pathogen related (PR) genes in tobacco when infected with the tobacco mosaic virus (TMV) is similar to PR gene expressions after treatment with exogenous salicylate [PMID 18631626]. At the same time levels of methylsalicylate rise up in response to pathogen invasion. Aside from pathogen infections systemic acquired resistance (SAR) has been reported to be induced by a number of chemicals such as the above mentioned salicylate but also the synthetic compound acibenzolar-S-methyl [PMID 8758979] and at least for local resistance 2,2,2,2'-tetra-fluoroacetophenone [PMID 20687805, 19131332]. The former is widely used in agriculture because of its low toxicological impact on plants compared to commercially used pesticides [PMID 8624439]. The plant immune system is fine-tuned to attacks of pathogens and may respond directly or indirectly in various ways, for instance in form of a hypersensitive response (HR) [PMID 17108957]. There are still many open questions regarding the SAR immune response in plants but a clearer picture of the process has been obtained over the last years (reviewed in [PMID 7858199]). Although salicylate has been reported to be involved in many developmental processes in plants including thermogenesis [PMID 17834449] and stresses of biotic or abiotic nature the main focus of research was upon its role in plant immune responses and respective signaling pathways. The mechanism through which salicylate operates in the SAR immune response appears to be via methylsalicylate, which functions as a mobile signal in the phloem [PMID 17916738] and is re-converted to salicylate at the target issues by the action of the methylsalicylate esterase. The released salicylate then initiates the SAR response and induces the expression of NPR genes [PMID 15337097]. The latter, particularly NPR1 might be induced via redox changes [PMID 12837250] and has also been shown to interact with other NPR genes [PMID 22785561, 22699612]. However, not all immune responses in plants are upregulated in the same way. Some defense related pathways are responsive to salicylate but independent of NPR1 [PMID 19820324, 21535470]. Consequently, salicylate may not act as an receptor in the traditional sense but through many targets in various developmental processes related to biochemistry, physiology and pathology in plants and animals ([PMID 14673096, 25584724] and summarized in [PMID 27303403]). The purified methylsalicylate esterase from Nicotiana tabacum (SABP2) [PMID 12223676] was studied with respect to local and systemic resistance against the tobacco mosaic virus (TMV) [PMID 14673096]. Biochemical and structural research of the protein revealed the high affinity towards salicylate which allows the regulation of the enzyme at distal, unaffected tissues. The catalytic triad characteristic for the α/β hydrolase superfamily (Ser-81, His-238, and Asp-210) was present in SABP2 with Ser-81 being determined as essential for esterase activity [PMID 15668381]. The SABP2 encoded protein was shown to also catalyze the conversion of acibenzolar-S-methyl to acibenzolar. Interestingly, SABP2 silenced plants treated with acibenzolar-S-methyl (ASM) were unable to induce the expression of pathogenesis related (PR) genes, especially PR-1 whereas the same plants treated with the esterase product, i.e. acibenzolar elicit a SAR response. This indicates that the SABP2 encoded methylsalicylate esterase does not act as receptor in the SAR immune response but rather as a biochemical mediator in the SAR signaling pathway [PMID 20621100]. In contrast to tobacco which has very low concentrations of salicylate in non-induced tissues, potato (Solanum tuberosum) contains naturally rather high amounts of salicylate. Nevertheless, the methylsalicyl esterase (MES1) characterized from potato exhibited not only comparable biochemical properties but also, via its catalyzed reaction to form salicylate from methylsalicylate, elicited corresponding immune responses in this plant. In general, silencing of MES1 in Solanum tuberosum resulted in a different SAR, increased the level of methylsalicylate at induced leaves under concurrent decreased levels of salicylate at distal, untreated tissues and diminished the expression of pathogen-related (PR) genes, e.g. PR-1 [PMID 20687805].

Reactions in order:
1. methylsalicylate + H2O => H+ + salicylate + methanol (EC 3.1.1.1; RXNQT-4366)
   enzyme: carboxylesterase, encoded by Zm00018ab011270, Zm00018ab039970, Zm00018ab039980, Zm00018ab041940, Zm00018ab051390, Zm00018ab068970, Zm00018ab093600, Zm00018ab096480, Zm00018ab101460, Zm00018ab103350, Zm00018ab103380, Zm00018ab115050, Zm00018ab115060, Zm00018ab120330, Zm00018ab120350, Zm00018ab122810, Zm00018ab122890, Zm00018ab123150, Zm00018ab123160, Zm00018ab123280, Zm00018ab126300, Zm00018ab127600, Zm00018ab127610, Zm00018ab127660, Zm00018ab135970, Zm00018ab148930, Zm00018ab150080, Zm00018ab151780, Zm00018ab153710, Zm00018ab186620, Zm00018ab186760, Zm00018ab203140, Zm00018ab203150, Zm00018ab209800, Zm00018ab212080, Zm00018ab221650, Zm00018ab234450, Zm00018ab237880, Zm00018ab247400, Zm00018ab248200, Zm00018ab254460, Zm00018ab284220, Zm00018ab284240, Zm00018ab284260, Zm00018ab288800, Zm00018ab291380, Zm00018ab296490, Zm00018ab298540, Zm00018ab301560, Zm00018ab301680, Zm00018ab301690, Zm00018ab306100, Zm00018ab308430, Zm00018ab314640, Zm00018ab314650, Zm00018ab314660, Zm00018ab314670, Zm00018ab314730, Zm00018ab322830, Zm00018ab324100, Zm00018ab330180, Zm00018ab330470, Zm00018ab330510, Zm00018ab330540, Zm00018ab330560, Zm00018ab330570, Zm00018ab330580, Zm00018ab342920, Zm00018ab345020, Zm00018ab345030, Zm00018ab345070, Zm00018ab345090, Zm00018ab345100, Zm00018ab345480, Zm00018ab352220, Zm00018ab352230, Zm00018ab354790, Zm00018ab354800, Zm00018ab354810, Zm00018ab354820, Zm00018ab354830, Zm00018ab354890, Zm00018ab359410, Zm00018ab366820, Zm00018ab367070, Zm00018ab368170, Zm00018ab368180, Zm00018ab369180, Zm00018ab383120, Zm00018ab390810, Zm00018ab390820, Zm00018ab394390, Zm00018ab394430, Zm00018ab401330, Zm00018ab416930, Zm00018ab444600, Zm00018ab460110
2. acibenzolar-S-methyl + H2O => acibenzolar + methanol (EC 3.1.1.1; RXN18C3-61)
   no enzyme is linked to this step in the database

Genes (97): Zm00018ab011270, Zm00018ab039970, Zm00018ab039980, Zm00018ab041940, Zm00018ab051390, Zm00018ab068970, Zm00018ab093600, Zm00018ab096480, Zm00018ab101460, Zm00018ab103350, Zm00018ab103380, Zm00018ab115050, Zm00018ab115060, Zm00018ab120330, Zm00018ab120350, Zm00018ab122810, Zm00018ab122890, Zm00018ab123150, Zm00018ab123160, Zm00018ab123280, Zm00018ab126300, Zm00018ab127600, Zm00018ab127610, Zm00018ab127660, Zm00018ab135970, Zm00018ab148930, Zm00018ab150080, Zm00018ab151780, Zm00018ab153710, Zm00018ab186620, Zm00018ab186760, Zm00018ab203140, Zm00018ab203150, Zm00018ab209800, Zm00018ab212080, Zm00018ab221650, Zm00018ab234450, Zm00018ab237880, Zm00018ab247400, Zm00018ab248200, Zm00018ab254460, Zm00018ab284220, Zm00018ab284240, Zm00018ab284260, Zm00018ab288800, Zm00018ab291380, Zm00018ab296490, Zm00018ab298540, Zm00018ab301560, Zm00018ab301680, Zm00018ab301690, Zm00018ab306100, Zm00018ab308430, Zm00018ab314640, Zm00018ab314650, Zm00018ab314660, Zm00018ab314670, Zm00018ab314730, Zm00018ab322830, Zm00018ab324100, Zm00018ab330180, Zm00018ab330470, Zm00018ab330510, Zm00018ab330540, Zm00018ab330560, Zm00018ab330570, Zm00018ab330580, Zm00018ab342920, Zm00018ab345020, Zm00018ab345030, Zm00018ab345070, Zm00018ab345090, Zm00018ab345100, Zm00018ab345480, Zm00018ab352220, Zm00018ab352230, Zm00018ab354790, Zm00018ab354800, Zm00018ab354810, Zm00018ab354820, Zm00018ab354830, Zm00018ab354890, Zm00018ab359410, Zm00018ab366820, Zm00018ab367070, Zm00018ab368170, Zm00018ab368180, Zm00018ab369180, Zm00018ab383120, Zm00018ab390810, Zm00018ab390820, Zm00018ab394390, Zm00018ab394430, Zm00018ab401330, Zm00018ab416930, Zm00018ab444600, Zm00018ab460110
